Organism: Acer truncatum
Source: MapMan bin assignment (PLAZA 5.0)

NCRP (non-cysteine-rich-peptide) category (84):
Atru.chr1.4181, Atru.chr7.2396, Atru.chr3.395, Atru.chr3.3378, Atru.chr6.2827, Atru.chr2.2076, Atru.chr11.1537, Atru.chr11.1915, Atru.chr7.509, Atru.chr3.392, Atru.chr2.2081, Atru.chr3.371, Atru.chr7.2395, Atru.chr2.2027, Atru.chr9.2538, Atru.chr13.861, Atru.chr8.1631, Atru.chr2.2097, Atru.chr3.368, Atru.chr3.393, Atru.chr6.1871, Atru.chr10.1724, Atru.chr11.1087, Atru.chr1.1408, Atru.chr4.716,
Atru.chr1.486, Atru.chr3.1054, Atru.chr4.1795, Atru.chr3.365, Atru.BG.238.p, Atru.chr9.2516, Atru.chr3.366, Atru.chr7.2363, Atru.chr3.1097_Atru.chr3.1098, Atru.chr13.2256, Atru.chr2.2092, Atru.chr11.1355, Atru.chr6.2867, Atru.chr1.269, Atru.chr3.383, Atru.chr8.2466, Atru.chr3.1929, Atru.chr7.1256, Atru.chr4.1364, Atru.chr3.363, Atru.chr4.3003, Atru.chr11.62, Atru.chr5.2144, Atru.chr5.2532, Atru.chr6.2456,
Atru.chr7.1248, Atru.chr12.418, Atru.chr13.2328, Atru.chr11.70, Atru.chr4.1732, Atru.chr11.466, Atru.chr7.2362, Atru.chr6.2152, Atru.chr11.1371, Atru.chr5.2299, Atru.chr13.1990, Atru.chr7.2276, Atru.chr13.923, Atru.chr6.2826, Atru.chr3.2516, Atru.chr2.2085, Atru.chr6.3234, Atru.chr10.246, Atru.chr11.1508, Atru.chr3.394, Atru.chr9.746, Atru.chr2.2073, Atru.chr9.1339, Atru.chr2.2039, Atru.chr1.745_Atru.chr1.746,
Atru.chr13.813, Atru.chr3.3969, Atru.chr3.367, Atru.chr7.275, Atru.chr7.1258, Atru.chr3.391, Atru.chr8.1832, Atru.chr10.1786, Atru.chr5.1937

CRP (cysteine-rich-peptide) category (53):
Atru.chr13.715, Atru.chr1.1254, Atru.chr8.83, Atru.chr4.1553, Atru.chr8.2423, Atru.chr1.3785, Atru.chr8.1692, Atru.chr4.2373, Atru.chr3.312, Atru.chr13.2076, Atru.chr5.1183, Atru.chr4.617, Atru.chr13.2075, Atru.chr4.2871, Atru.chr6.3000, Atru.chr4.2397, Atru.chr1.2531, Atru.chr7.1841, Atru.chr2.3503, Atru.chr7.1137, Atru.chr10.840, Atru.chr9.2168, Atru.chr2.2486, Atru.chr13.797, Atru.chr10.1415,
Atru.chr6.2438, Atru.chr8.2422, Atru.chr2.27, Atru.chr13.1785, Atru.chr11.1956, Atru.chr2.3491, Atru.chr1.615, Atru.chr5.250, Atru.chr6.3152, Atru.chr13.295, Atru.chr3.3787, Atru.chr1.2986, Atru.chr10.1860, Atru.chr4.618, Atru.chr2.264, Atru.chr6.3018, Atru.chr2.839, Atru.chr5.2429, Atru.BG.48.p, Atru.chr7.1623, Atru.chr5.3083, Atru.chr9.2412, Atru.chr4.1574, Atru.chr13.294, Atru.chr13.794,
Atru.chr13.905, Atru.chr3.1084, Atru.chr6.1604

MapMan bin: Phytohormone action > signalling peptides
Identifier: 11.10
Parent bin: Phytohormone action
Child terms with annotated genes: Phytohormone action > signalling peptides > NCRP (non-cysteine-rich-peptide) category (84); Phytohormone action > signalling peptides > CRP (cysteine-rich-peptide) category (53)
